Organism: Chenopodium quinoa
Source: MapMan bin assignment (MapMan store resource 546)

Genes assigned to this bin (4):
aur62011977-ra, aur62030506-ra, aur62030787-ra, aur62032287-ra

MapMan bin: Phytohormone action > ethylene > biosynthesis > substrate adaptor of regulatory CUL3-BTB ubiquitin ligase (ETO)
Identifier: 11.5.1.3
Parent bin: Phytohormone action > ethylene > biosynthesis
